Pentose and glucuronate interconversion in Pluralibacter gergoviae

Class: Carbohydrate metabolism. Proteins placed by automatic annotation (unreviewed entries).

Member: glucuronate isomerase (EC 5.3.1.12). Genes: uxaC (ABW06_06225, A0A0J5L9L9)
  D-glucuronate = D-fructuronate [RHEA:13049]
  aldehydo-D-galacturonate = keto-D-tagaturonate [RHEA:27702]
Member: tagaturonate reductase (EC 1.1.1.58). Genes: uxaB (ABW06_12970, A0A0J5L0I8)
  D-altronate + NAD(+) = keto-D-tagaturonate + NADH + H(+) [RHEA:17813]
Member: mannonate dehydratase (EC 4.2.1.8). Genes: uxuA (ABW06_10625, A0A0F0VGP0), uxuA (ABW06_06220, A0A0F0W3G1)
  D-mannonate = 2-dehydro-3-deoxy-D-gluconate + H2O [RHEA:20097]
Member: glucuronate isomerase (EC 5.3.1.12). Genes: uxaC (ABW06_11825, A0A0J5QHH2)
  aldehydo-D-galacturonate = keto-D-tagaturonate [RHEA:27702]
  D-glucuronate = D-fructuronate [RHEA:13049]
